L-alanine degradation via transaminase pathway in Gregarina niphandrodes

Class: Amino-acid degradation. Proteins placed by automatic annotation (unreviewed entries).

Other members. Genes: GNI_121900 (A0A023B2E5)
